Cell cycle organisation > DNA replication > initiation > CDC45-recruitment factor (MCM10)
Marchantia polymorpha, MapMan bin assignment (PLAZA 5.0)

Identifier: 13.2.2.3
Parent bin: Cell cycle organisation > DNA replication > initiation

Genes assigned to this bin (1):
- Mapoly0068s0001
